# Carbon fixation in photosynthetic organisms - Aspergillus fumigatus
KEGG pathway afm00710
Organism: Aspergillus fumigatus (Eukaryotes > Fungi > Ascomycetes > Eurotiomycetes)
Projected from a reference pathway through KEGG orthologs, so not all of it need apply to this organism.
Class: Metabolism > Energy metabolism

Reductive pentose phosphate cycle (Calvin cycle) (module M00165, partly present):
(1) CO2 + D-Ribulose 1,5-bisphosphate => 3-Phospho-D-glycerate. Reaction R00024. No gene is listed for this step.
(2) 3-Phospho-D-glycerate => 3-Phospho-D-glyceroyl phosphate. ATP + 3-Phospho-D-glycerate <=> ADP + 3-Phospho-D-glyceroyl phosphate (R01512, EC 2.7.2.3). Catalysed by phosphoglycerate kinase: AFUA_1G10350.
(3) 3-Phospho-D-glyceroyl phosphate => D-Glyceraldehyde 3-phosphate. D-Glyceraldehyde 3-phosphate + Orthophosphate + NAD+ <=> 3-Phospho-D-glyceroyl phosphate + NADH + H+ (R01061, EC 1.2.1.12). Catalysed by glyceraldehyde 3-phosphate dehydrogenase (phosphorylating): AFUA_5G01030, AFUA_5G01970, AFUA_8G02560.
(4) D-Glyceraldehyde 3-phosphate <=> Glycerone phosphate (R01015, EC 5.3.1.1). Catalysed by triosephosphate isomerase (TIM): AFUA_2G11020, AFUA_5G13450.
(5) D-Glyceraldehyde 3-phosphate + Glycerone phosphate => D-Fructose 1,6-bisphosphate. D-Fructose 1,6-bisphosphate <=> Glycerone phosphate + D-Glyceraldehyde 3-phosphate (R01068, EC 4.1.2.13). Catalysed by fructose-bisphosphate aldolase, class II: AFUA_3G11690, AFUA_5G10290.
(6) D-Fructose 1,6-bisphosphate => D-Fructose 6-phosphate. D-Fructose 1,6-bisphosphate + H2O <=> D-Fructose 6-phosphate + Orthophosphate (R00762, EC 3.1.3.11). Catalysed by fructose-1,6-bisphosphatase I: AFUA_4G11310.
(7) D-Fructose 6-phosphate + D-Glyceraldehyde 3-phosphate <=> D-Erythrose 4-phosphate + D-Xylulose 5-phosphate (R01067, EC 2.2.1.1). Catalysed by transketolase: AFUA_1G13500.
(8) D-Erythrose 4-phosphate + Glycerone phosphate => Sedoheptulose 1,7-bisphosphate. Sedoheptulose 1,7-bisphosphate <=> Glycerone phosphate + D-Erythrose 4-phosphate (R01829, EC 4.1.2.13). Catalysed by fructose-bisphosphate aldolase, class II: AFUA_3G11690, AFUA_5G10290.
(9) From the product of step 7: D-Erythrose 4-phosphate + D-Fructose 6-phosphate => Sedoheptulose 7-phosphate + D-Glyceraldehyde 3-phosphate. Sedoheptulose 7-phosphate + D-Glyceraldehyde 3-phosphate <=> D-Erythrose 4-phosphate + D-Fructose 6-phosphate (R08575, EC 2.2.1.2). Catalysed by transaldolase: AFUA_5G09230.
(10) From the product of step 8: Sedoheptulose 1,7-bisphosphate => Sedoheptulose 7-phosphate. Reaction R01845. No gene is listed for this step.
(11) Sedoheptulose 7-phosphate + D-Glyceraldehyde 3-phosphate <=> D-Ribose 5-phosphate + D-Xylulose 5-phosphate (R01641, EC 2.2.1.1). Catalysed by transketolase: AFUA_1G13500.
(12) D-Ribose 5-phosphate <=> D-Ribulose 5-phosphate (R01056, EC 5.3.1.6). Catalysed by ribose 5-phosphate isomerase A: AFUA_6G10610.
(13) From the product of step 11: D-Xylulose 5-phosphate => D-Ribulose 5-phosphate. D-Ribulose 5-phosphate <=> D-Xylulose 5-phosphate (R01529, EC 5.1.3.1). Catalysed by ribulose-phosphate 3-epimerase: AFUA_2G15190.
(14) D-Ribulose 5-phosphate => D-Ribulose 1,5-bisphosphate. Reaction R01523. No gene is listed for this step.

C4-dicarboxylic acid cycle, phosphoenolpyruvate carboxykinase type (module M00170, partly present):
(1) Phosphoenolpyruvate => Oxaloacetate. Reaction R00345. No gene is listed for this step.
(2) Oxaloacetate <=> L-Aspartate. L-Aspartate + 2-Oxoglutarate <=> Oxaloacetate + L-Glutamate (R00355, EC 2.6.1.1). Catalysed by aspartate aminotransferase, cytoplasmic: AFUA_1G04160, AFUA_2G09650, AFUA_6G02490; aspartate aminotransferase, mitochondrial: AFUA_4G10410.
(3) L-Aspartate <=> Oxaloacetate. Reaction R00355 (AFUA_1G04160, AFUA_2G09650, AFUA_6G02490, AFUA_4G10410), as in step 2 of module M00170.
(4) Oxaloacetate => Phosphoenolpyruvate. ATP + Oxaloacetate <=> ADP + Phosphoenolpyruvate + CO2 (R00341, EC 4.1.1.49). Catalysed by phosphoenolpyruvate carboxykinase (ATP): AFUA_6G07720.

Further reactions:
- Oxaloacetate => (S)-Malate. (S)-Malate + NAD+ <=> Oxaloacetate + NADH + H+ (R00342, EC 1.1.1.37). Catalysed by malate dehydrogenase: AFUA_6G05210, AFUA_7G05740.
- Pyruvate <=> L-Alanine. L-Alanine + 2-Oxoglutarate <=> Pyruvate + L-Glutamate (R00258, EC 2.6.1.2). Catalysed by alanine transaminase: AFUA_6G07770.
- (S)-Malate <=> Pyruvate + CO2. (S)-Malate + NADP+ <=> Pyruvate + CO2 + NADPH + H+ (R00216, EC 1.1.1.40). Catalysed by malate dehydrogenase (oxaloacetate-decarboxylating)(NADP+): AFUA_2G08280.

Compounds on the reference map, across all species:
H2O; CO2; Pyruvate; Oxaloacetate; L-Alanine; L-Aspartate; Phosphoenolpyruvate; D-Fructose 6-phosphate; Glycerone phosphate; D-Ribose 5-phosphate; D-Glyceraldehyde 3-phosphate; (S)-Malate; 3-Phospho-D-glycerate; D-Ribulose 5-phosphate; D-Xylulose 5-phosphate; 3-Phospho-D-glyceroyl phosphate; D-Erythrose 4-phosphate; D-Fructose 1,6-bisphosphate; Sedoheptulose 1,7-bisphosphate; D-Ribulose 1,5-bisphosphate; Sedoheptulose 7-phosphate

Related pathways:
- Glycolysis / Gluconeogenesis; Phenylalanine, tyrosine and tryptophan biosynthesis; Glyoxylate and dicarboxylate metabolism
